Organism: Homo sapiens

Predicted complexes listed under this subunit:
- [this subunit], TSNARE1 [hu.MAP3]
- [this subunit], USF3, TSNARE1 [hu.MAP3]
- LYPD3, [this subunit], REEP1, PHTF1 [hu.MAP]
- LYPD3, [this subunit], GALNT10, PHTF2, TMEM245 [hu.MAP2]
- LYPD3, [this subunit], DPY19L1, GALNT10, TMEM245 [hu.MAP2]
- LYPD3, [this subunit], DPY19L1, GALNT10, PHTF2, REEP1, PHTF1, USP24 [hu.MAP]

Subunit: PEX11B